A KEGG organism pathway
Organism: Pseudomonas asiatica (Prokaryotes > Bacteria > other Gammaproteobacteria > Pseudomonas)
The steps and any description are KEGG's general ones. This genome's genes are matched to them by orthology.
Only part of this genome's gene assignments is listed here.

[Genes]
ligB (LG197_02530): NAD-dependent DNA ligase LigB [K01972; EC 6.5.1.2]
ligA (LG197_25050): NAD-dependent DNA ligase LigA [K01972; EC 6.5.1.2]
dnaB (LG197_02050): replicative DNA helicase [K02314; EC 5.6.2.3]
LG197_26930: replicative DNA helicase [K02314; EC 5.6.2.3]
dnaG (LG197_07080): DNA primase [K02316; EC 2.7.7.101]
polA (LG197_05565): DNA polymerase I [K02335; EC 2.7.7.7]
dnaE (LG197_11145): DNA polymerase III subunit alpha [K02337; EC 2.7.7.7]
dnaN (LG197_04950): DNA polymerase III subunit beta [K02338; EC 2.7.7.7]
LG197_10230: DNA polymerase III subunit chi [K02339; EC 2.7.7.7]
holA (LG197_01660): DNA polymerase III subunit delta [K02340; EC 2.7.7.7]
LG197_12715: DNA polymerase III subunit delta' [K02341; EC 2.7.7.7]
LG197_01505: 3'-5' exonuclease [K02342; EC 2.7.7.7]
LG197_06900: 3'-5' exonuclease [K02342; EC 2.7.7.7]
dnaQ (LG197_24380): DNA polymerase III subunit epsilon [K02342; EC 2.7.7.7]
dnaX (LG197_24995): DNA polymerase III subunit gamma/tau [K02343; EC 2.7.7.7]
LG197_07595: single-stranded DNA-binding protein [K03111]
rnhA (LG197_24385): ribonuclease HI [K03469; EC 3.1.26.4]
rnhB (LG197_11140): ribonuclease HII [K03470; EC 3.1.26.4]

The pathway described above: DNA replication - Pseudomonas asiatica
KEGG pathway pasi03030
Class: Genetic Information Processing > Replication and repair
